Pathway: alpha-Linolenic acid metabolism - Pyrenophora tritici-repentis
KEGG pathway ptrr00592
Organism: Pyrenophora tritici-repentis (Eukaryotes > Fungi > Ascomycetes > Dothideomycetes)
The steps and any description are KEGG's general ones. This genome's genes are matched to them by orthology.
Class: Metabolism > Lipid metabolism

[Reactions]
- OPC8-CoA => trans-2-Enoyl-OPC8-CoA. OPC8-CoA + FAD <=> trans-2-Enoyl-OPC8-CoA + FADH2 (R07888, EC 1.3.3.6). Catalysed by acyl-CoA oxidase: PtrM4_089080 (6342574), PtrM4_052680 (6344987), PtrM4_089070 (90956217).
- 3-Oxo-OPC8-CoA => OPC6-CoA. OPC6-CoA + Acetyl-CoA <=> CoA + 3-Oxo-OPC8-CoA (R07891, EC 2.3.1.16). Catalysed by acetyl-CoA acyltransferase 1: PtrM4_059410 (6340644), PtrM4_122260 (6343430), PtrM4_139920 (6345955), PtrM4_147090 (6346801).
- OPC6-CoA => trans-2-Enoyl-OPC6-CoA. OPC6-CoA + FAD <=> trans-2-Enoyl-OPC6-CoA + FADH2 (R07892, EC 1.3.3.6). Catalysed by acyl-CoA oxidase: PtrM4_089080, PtrM4_052680, PtrM4_089070.
- 3-Oxo-OPC6-CoA => OPC4-CoA. OPC4-CoA + Acetyl-CoA <=> CoA + 3-Oxo-OPC6-CoA (R07895, EC 2.3.1.16). Catalysed by acetyl-CoA acyltransferase 1: PtrM4_059410, PtrM4_122260, PtrM4_139920, PtrM4_147090.
- OPC4-CoA => trans-2-Enoyl-OPC4-CoA. OPC4-CoA + FAD <=> trans-2-Enoyl-OPC4-CoA + FADH2 (R07896, EC 1.3.3.6). Catalysed by acyl-CoA oxidase: PtrM4_089080, PtrM4_052680, PtrM4_089070.
- 3-Oxo-OPC4-CoA => (+)-7-Isojasmonic acid CoA. (+)-7-Isojasmonic acid CoA + Acetyl-CoA <=> CoA + 3-Oxo-OPC4-CoA (R07899, EC 2.3.1.16). Catalysed by acetyl-CoA acyltransferase 1: PtrM4_059410, PtrM4_122260, PtrM4_139920, PtrM4_147090.
- Phosphatidylcholine => (9Z,12Z,15Z)-Octadecatrienoic acid. Phosphatidylcholine + H2O <=> 1-Acyl-sn-glycero-3-phosphocholine + (9Z,12Z,15Z)-Octadecatrienoic acid (R07859, EC 3.1.1.4). Catalysed by TAG lipase / steryl ester hydrolase / phospholipase A2 / LPA acyltransferase: PtrM4_038440 (6345779); cytosolic phospholipase A2: PtrM4_122530 (6343446).
